Pyruvate metabolism - Synechococcus elongatus PCC 7942 = FACHB-805
KEGG pathway syf00620
Organism: Synechococcus elongatus PCC 7942 = FACHB-805 (Prokaryotes > Bacteria > Cyanobacteriota > Synechococcus)
Derived from the reference map by orthology, which does not show that the pathway is active here.
Class: Metabolism > Carbohydrate metabolism

## Pyruvate oxidation, pyruvate => acetyl-CoA (module M00307, complete in this genome)
(1) Pyruvate + Thiamin diphosphate => 2-(alpha-Hydroxyethyl)thiamine diphosphate. Pyruvate + Thiamin diphosphate <=> 2-(alpha-Hydroxyethyl)thiamine diphosphate + CO2 (R00014, EC 1.2.4.1). Catalysed by pyruvate dehydrogenase E1 component subunit alpha: Synpcc7942_1944; pyruvate dehydrogenase E1 component subunit beta: Synpcc7942_0143.
(2) 2-(alpha-Hydroxyethyl)thiamine diphosphate + Enzyme N6-(lipoyl)lysine <=> [Dihydrolipoyllysine-residue acetyltransferase] S-acetyldihydrolipoyllysine + Thiamin diphosphate (R03270, EC 1.2.4.1). Catalysed by pyruvate dehydrogenase E1 component subunit alpha: Synpcc7942_1944; pyruvate dehydrogenase E1 component subunit beta: Synpcc7942_0143.
(3) [Dihydrolipoyllysine-residue acetyltransferase] S-acetyldihydrolipoyllysine <=> Acetyl-CoA + Enzyme N6-(dihydrolipoyl)lysine. Acetyl-CoA + Enzyme N6-(dihydrolipoyl)lysine <=> CoA + [Dihydrolipoyllysine-residue acetyltransferase] S-acetyldihydrolipoyllysine (R02569, EC 2.3.1.12). Catalysed by pyruvate dehydrogenase E2 component (dihydrolipoyllysine-residue acetyltransferase): Synpcc7942_1068.
- Alternative to steps 1-3: Pyruvate => Acetyl-CoA. Pyruvate + CoA + NAD+ <=> Acetyl-CoA + CO2 + NADH + H+ (R00209, EC 1.2.1.104). Catalysed by pyruvate dehydrogenase E1 component subunit alpha: Synpcc7942_1944; pyruvate dehydrogenase E1 component subunit beta: Synpcc7942_0143; dihydrolipoyl dehydrogenase: Synpcc7942_1198; pyruvate dehydrogenase E2 component (dihydrolipoyllysine-residue acetyltransferase): Synpcc7942_1068. Alternatively: 2 Reduced ferredoxin + Acetyl-CoA + CO2 + 2 H+ <=> 2 Oxidized ferredoxin + Pyruvate + CoA (R01196, EC 1.2.7.1). Catalysed by pyruvate-ferredoxin/flavodoxin oxidoreductase: Synpcc7942_2384. Alternatively: Pyruvate + CoA + Oxidized flavodoxin <=> Acetyl-CoA + CO2 + Reduced flavodoxin (R10866, EC 1.2.8.1). Catalysed by pyruvate-ferredoxin/flavodoxin oxidoreductase: Synpcc7942_2384.
(4) Enzyme N6-(dihydrolipoyl)lysine <=> Enzyme N6-(lipoyl)lysine. Enzyme N6-(dihydrolipoyl)lysine + NAD+ <=> Enzyme N6-(lipoyl)lysine + NADH + H+ (R07618, EC 1.8.1.4). Catalysed by dihydrolipoyl dehydrogenase: Synpcc7942_1198.

## Further reactions
- Phosphoenolpyruvate => Oxaloacetate. Orthophosphate + Oxaloacetate <=> H2O + Phosphoenolpyruvate + CO2 (R00345, EC 4.1.1.31). Catalysed by phosphoenolpyruvate carboxylase: Synpcc7942_2252.
- Acetyl phosphate <=> Acetate. ATP + Acetate <=> ADP + Acetyl phosphate (R00315, EC 2.7.2.1). Catalysed by acetate kinase: Synpcc7942_2079.
- Pyruvate <=> Phosphoenolpyruvate. ATP + Pyruvate + H2O <=> AMP + Phosphoenolpyruvate + Orthophosphate (R00199, EC 2.7.9.2). Catalysed by pyruvate, water dikinase: Synpcc7942_0781.
- Phosphoenolpyruvate => Pyruvate. ATP + Pyruvate <=> ADP + Phosphoenolpyruvate (R00200, EC 2.7.1.40). Catalysed by pyruvate kinase: Synpcc7942_0098.
- Acetate <=> Acetyl adenylate. ATP + Acetate <=> Diphosphate + Acetyl adenylate (R00316, EC 6.2.1.1). Catalysed by acetyl-CoA synthetase: Synpcc7942_1352.
- Acetyl adenylate <=> Acetyl-CoA. Acetyl adenylate + CoA <=> AMP + Acetyl-CoA (R00236, EC 6.2.1.1). Catalysed by acetyl-CoA synthetase: Synpcc7942_1352.
- (S)-Malate <=> Pyruvate. (S)-Malate + NAD+ <=> Pyruvate + CO2 + NADH + H+ (R00214, EC 1.1.1.38). Catalysed by malate dehydrogenase (oxaloacetate-decarboxylating): Synpcc7942_1297.
- Acetyl-CoA => Malonyl-CoA. ATP + Acetyl-CoA + HCO3- <=> ADP + Orthophosphate + Malonyl-CoA (R00742, EC 6.4.1.2). Catalysed by acetyl-CoA carboxylase, biotin carboxylase subunit: Synpcc7942_1379; acetyl-CoA carboxylase carboxyl transferase subunit alpha: Synpcc7942_1595; acetyl-CoA carboxylase carboxyl transferase subunit beta: Synpcc7942_1956; acetyl-CoA carboxylase biotin carboxyl carrier protein: Synpcc7942_2564.
- Acetyl-CoA => alpha-Isopropylmalate. alpha-Isopropylmalate + CoA <=> Acetyl-CoA + 3-Methyl-2-oxobutanoic acid + H2O (R01213, EC 2.3.3.13). Catalysed by 2-isopropylmalate synthase: Synpcc7942_0428, Synpcc7942_1410.
- (R)-Lactate <=> Pyruvate. (R)-Lactate + NAD+ <=> Pyruvate + NADH + H+ (R00704, EC 1.1.1.28). Catalysed by D-lactate dehydrogenase: Synpcc7942_1347.
- Phosphoenolpyruvate => Pyruvate. Nucleoside triphosphate + Pyruvate <=> NDP + Phosphoenolpyruvate (R02320, EC 2.7.1.40). Catalysed by pyruvate kinase: Synpcc7942_0098.
- (S)-Malate <=> Fumarate. (S)-Malate <=> Fumarate + H2O (R01082, EC 4.2.1.2). Catalysed by fumarate hydratase, class II: Synpcc7942_1007.
- Acetaldehyde <=> Acetate. Acetaldehyde + NAD+ + H2O <=> Acetate + NADH + H+ (R00710, EC 1.2.1.3). Catalysed by aldehyde dehydrogenase (NAD+): Synpcc7942_0489.
- Ethanol <=> Acetaldehyde. Ethanol + NAD+ <=> Acetaldehyde + NADH + H+ (R00754, EC 1.1.1.1). Catalysed by S-(hydroxymethyl)glutathione dehydrogenase / alcohol dehydrogenase: Synpcc7942_0459.
- (R)-S-Lactoylglutathione => (R)-Lactate. (R)-S-Lactoylglutathione + H2O <=> Glutathione + (R)-Lactate (R01736, EC 3.1.2.6). Catalysed by hydroxyacylglutathione hydrolase: Synpcc7942_1403.
- (R)-S-Lactoylglutathione <=> Methylglyoxal. (R)-S-Lactoylglutathione <=> Glutathione + Methylglyoxal (R02530, EC 4.4.1.5). Catalysed by lactoylglutathione lyase: Synpcc7942_0638.

## Modules complete in this genome
- Pyruvate oxidation, pyruvate => acetyl-CoA (M00307)
